Biosynthesis of various plant secondary metabolites - Geotalea daltonii
KEGG pathway geo00999
Organism: Geotalea daltonii (Prokaryotes > Bacteria > Thermodesulfobacteriota > Geotalea)
The steps and any description are KEGG's general ones. This genome's genes are matched to them by orthology.
Class: Metabolism > Biosynthesis of other secondary metabolites

[Reactions]
  L-Methionine => S-Adenosyl-L-methionine. Orthophosphate + Diphosphate + S-Adenosyl-L-methionine <=> ATP + L-Methionine + H2O (R00177, EC 2.5.1.6). Catalysed by S-adenosylmethionine synthetase: metK-3 (Geob_1656), metK-1 (Geob_2241), metK-2 (Geob_2346).
  3-Dehydroshikimate => 3,5-Dehydroshikimate. 3-Dehydroshikimate + NADP+ <=> 3,5-Dehydroshikimate + NADPH + H+ (R12885, EC 1.1.1.25). Catalysed by shikimate dehydrogenase: aroE (Geob_3375).
